# Protein biosynthesis > ribosome biogenesis > rRNA biosynthesis > post-transcriptional rRNA modification

Organism: Anthoceros agrestis
Source: MapMan bin assignment (PLAZA 5.0)

Protein biosynthesis > ribosome biogenesis > rRNA biosynthesis > post-transcriptional rRNA modification > methylation (9):
AagrBONN_evm.TU.Sc2ySwM_228.858 AagrBONN_evm.TU.Sc2ySwM_368.172 AagrBONN_evm.TU.Sc2ySwM_228.5183 AagrBONN_evm.TU.Sc2ySwM_362.2478 AagrBONN_evm.TU.Sc2ySwM_344.3468 AagrBONN_evm.TU.Sc2ySwM_344.4657 AagrBONN_evm.TU.Sc2ySwM_344.1162 AagrBONN_evm.TU.Sc2ySwM_117.800 AagrBONN_evm.TU.Sc2ySwM_344.4914

Protein biosynthesis > ribosome biogenesis > rRNA biosynthesis > post-transcriptional rRNA modification > pseudouridylation (3):
- AagrBONN_evm.TU.Sc2ySwM_117.2920
- AagrBONN_evm.TU.Sc2ySwM_362.2901
- AagrBONN_evm.TU.Sc2ySwM_117.2275

Identifier: 17.1.1.2
Parent bin: Protein biosynthesis > ribosome biogenesis > rRNA biosynthesis
Child terms with annotated genes: Protein biosynthesis > ribosome biogenesis > rRNA biosynthesis > post-transcriptional rRNA modification > methylation (9); Protein biosynthesis > ribosome biogenesis > rRNA biosynthesis > post-transcriptional rRNA modification > pseudouridylation (3)
